2666183.42 (emmamglass/ProbioticsAndWomensHealth), a genome-scale metabolic model of Pseudomonas juntendi: subsystems with one or two reactions
The model file names no subsystems; reactions are grouped by the subsystem or pathway that their identifiers have in BiGG, VMH, KEGG or MetaCyc, so a group may be only a fragment of its pathway.
Gene identifiers with a prefix, such as rpne:NCTC8284_03738, appear to be sequence matches in KEGG and can belong to other species.

molybdenum cofactor biosynthesis
1. ATP:molybdopterin adenylyltransferase, EC 2.7.7.75
   ATP + Molybdopterin <-> 5'-O-{[({[(5aR,8R,9aR)-2-amino-4-oxo-6-sulfanyl-7-sulfido-3,5,5a,8,9a,10-hexahydro-4H-pyrano[3,2-g]pteridin-8-yl]methoxy}phosphinato)oxy]phosphinato}adenosine + PPi  (cytosol)
   Genes: rpne:NCTC8284_03738 or hol:HORIV_60920 or ppt:PPS_1686 or bbay:A4V04_07180 or ppg:PputGB1_4129
2. Adenylyl-Molybdopterin:Molybdate Molybdate Transferase (Amp-Forming), EC 2.10.1.1
   Molybdate + H+ + 5'-O-{[({[(5aR,8R,9aR)-2-amino-4-oxo-6-sulfanyl-7-sulfido-3,5,5a,8,9a,10-hexahydro-4H-pyrano[3,2-g]pteridin-8-yl]methoxy}phosphinato)oxy]phosphinato}adenosine <-> Mo-molybdopterin + H2O + AMP  (cytosol)
   Genes: ttp:E6P07_05175 or ssal:SPISAL_00235 or ppu:PP_2123 or iva:Isova_2221 or aai:AARI_04680 or lxl:KDY119_02433

Butirosin and neomycin biosynthesis
1. FMNH2:NAD+ oxidoreductase, EC 1.5.1.-, 1.5.1.29, 1.5.1.39
   FMNH2 + NAD <-> NADH + FMN + H+  (cytosol)
   Genes: lam:LA2_10110
2. FMN reductase, EC 1.5.1.-, 1.5.1.29, 1.5.1.38
   NADPH + FMN + H+ <-> NADP + FMNH2  (cytosol)
   Genes: ana:alr4777 or ava:Ava_2443 or ppg:PputGB1_0260

gallate degradation II
1. Gallate:oxygen 3,4-oxidoreductase (decyclizing), EC 1.13.11.3
   Gallate + O2 -> 2-Pyrone-4,6-dicarboxylate + H2O + H+  (cytosol)
   Genes: ppu:PP_4656 or ppg:PputGB1_4650

Atrazine degradation
1. 4-(Ethylamino)-2-Hydroxy-6-(Isopropylamino)-1,3,5-Triazine Ethylaminohydrolase, EC 3.5.4.43, 3.5.99.3
   Hydroxyatrazine + H2O + H+ <-> N-Isopropylammelide + Ethylamine  (cytosol)
   Genes: lit:FPZ52_15265
2. 4-(Ethylamino)-2-Hydroxy-6-(Isopropylamino)-1,3,5-Triazine Ethylaminohydrolase, EC 3.5.99.3
   2-Chloro-4-hydroxy-6-amino-1,3,5-triazine + H2O <-> Ammelide + H+ + Cl-  (cytosol)
   Genes: lit:FPZ52_15265

cyanate degradation
1. Carbonic acid hydro-lyase, EC 4.2.1.1
   H+ + H2CO3 <-> H2O + CO2  (cytosol)
   Genes: alg:AQULUS_11450 or mbd:MEBOL_006903 or ppu:PP_0100 or ntp:CRH09_23465 or mrm:A7982_13556

unsaturated, even numbered fatty acid beta-oxidation
1. Atech2, EC 4.2.1.119, 4.2.1.17, 4.2.1.55
   3-Hydroxybutanoyl-CoA <-> H2O + Crotonyl-CoA  (cytosol)
   Genes: ppu:PP_2217 or nao:Y958_07130 or tmc:LMI_2021 or ppb:PPUBIRD1_1790 or dex:HWD60_13890 or pput:L483_06755

D-Alanine metabolism
1. ALAR, EC 5.1.1.1
   L-Alanine <-> D-Alanine  (cytosol)
   Genes: rrs:RoseRS_2559 or ppuh:B479_26090
2. ALAALAr, EC 6.3.2.4
   2 D-Alanine + ATP -> ADP + Phosphate + H+ + Ala-Ala  (cytosol)
   Genes: ppuh:B479_21900

Ether lipid metabolism
1. R07385, EC 3.1.4.4
   Plasmenylethanolamine + H2O <-> 2-Acyl-1-(1-alkenyl)-sn-glycero-3-phosphate + H+ + Aminoethanol  (cytosol)
   Genes: pve:UC34_13150

superpathway of seleno-compound metabolism
1. O3-Acetyl-L-serine acetate-lyase (adding hydrogen sulfide), EC 2.5.1.47
   O-Acetyl-L-serine + Selenide <-> Selenocysteine + Acetate  (cytosol)
   Genes: pfla:Pflav_073950 or mich:FJK98_04645 or ppun:PP4_12340

Arachidonic acid metabolism
1. Glutathione: 15-HPETE oxidoreductase, EC 1.11.1.9
   15(S)-HPETE + 2 GSH -> Oxidized glutathione + 15(S)-HETE + H2O  (cytosol)
   Genes: ppb:PPUBIRD1_3931 or ppb:PPUBIRD1_0822 or ppuh:B479_07305
2. Glutathione: 5-HPETE oxidoreductase, EC 1.11.1.9
   5(S)-HPETE + 2 GSH -> 5-HETE + H2O + Oxidized glutathione  (cytosol)
   Genes: ppb:PPUBIRD1_3931 or ppb:PPUBIRD1_0822 or ppuh:B479_07305

base-degraded thiamine salvage
1. 4-amino-5-aminomethyl-2-methylpyrimidine aminohydrolase, EC 3.5.99.2
   NH3 + Toxopyrimidine -> (4-amino-2-methylpyrimidin-5-yl)methanaminium + H2O + H+  (cytosol)
   Genes: ppt:PPS_2742 or ppg:PputGB1_2663

pyruvate fermentation to acetate and lactate I
1. Pyruvate Dehydrogenase, EC 1.2.1.-, 1.2.1.M10, 1.2.4.1
   NAD + CoA + Pyruvate <-> NADH + CO2 + Acetyl-CoA  (cytosol)
   Genes: ppd:Ppro_1027 or ppg:PputGB1_5416 or psv:PVLB_23555 or ppb:PPUBIRD1_1438 or psec:CCOS191_4985 or pput:L483_23270 or dgi:Desgi_4178 or ppf:Pput_0592

beta-alanine biosynthesis II
1. Propionate--Coa Ligase, EC 6.2.1.1, 6.2.1.17
   ATP + CoA + Propionate -> PPi + AMP + H+ + Propionyl-CoA  (cytosol)
   Genes: hyb:Q5W_03760 or pput:L483_28065 or ppt:PPS_1825 or msv:Mesil_1587 or ppuh:B479_09560 or ppt:PPS_3832

superpathway of cytosolic glycolysis (plants), pyruvate dehydrogenase and TCA cycle
1. 2-Oxoglutarate dehydrogenase complex, EC 1.2.1.M9, 1.2.4.2, 1.8.1.4
   NAD + CoA + 2-Oxoglutarate <-> NADH + CO2 + Succinyl-CoA  (cytosol)
   Genes: ppuh:B479_17865 or ppg:PputGB1_5416 or ppb:PPUBIRD1_1664 or ppb:PPUBIRD1_1438 or pput:L483_23270

citrate lyase activation
1. Atp:3'-Dephospho-Coa 5-Triphosphoribosyltransferase, EC 2.4.2.52, 2.7.8.25
   ATP + Dephospho-CoA <-> 2'-(5''-triphosphoribosyl)-3'-dephospho-CoA + Adenine  (cytosol)
   Genes: auh:AWM75_07060 or ppg:PputGB1_2439

Carbon fixation pathways in prokaryotes
1. Propanoyl-Coa:Nadp+ 2-Oxidoreductase, Nucleus, EC 1.3.1.-, 1.3.1.84
   NADP + Propionyl-CoA <-> NADPH + H+ + Acrylyl-CoA  (cytosol)
   Genes: vfl:AL536_20195 or msd:MYSTI_03692 or pfs:PFLU_2204
2. Succinyl-Coa:Malate Coa-Transferase, EC 2.8.3.-, 2.8.3.22
   Succinyl-CoA + L-Malate <-> Malyl-CoA + Succinate  (cytosol)
   Genes: cau:Caur_0178

Biosynthesis of type II polyketide backbone
1. R09265, EC 4.2.1.-
   7,9,12-Octaketide intermediate 2 <-> 7,9,12-Octaketide intermediate 3 + 2 H2O  (cytosol)
   Genes: ssyi:EKG83_32185

Biosynthesis of ansamycins
1. 1-deoxy-1-imino-D-erythrose 4-phosphate synthase, EC 2.2.1.1
   Aminofructose 6-phosphate + ribose-5-phosphate <-> Iminoerythrose 4-phosphate + Sedoheptulose7-phosphate  (cytosol)
   Genes: ppt:PPS_3481 or apv:Apar_0129 or pfo:Pfl01_2718 or ppu:PP_4965

Carbon fixation in photosynthetic organisms
1. Transketolase, Putative, EC 2.2.1.1
   D-fructose-6-phosphate + Glyceraldehyde3-phosphate <-> D-Xylulose5-phosphate + D-Erythrose4-phosphate  (cytosol)
   Genes: ppt:PPS_3481 or apv:Apar_0129 or pfo:Pfl01_2718 or ppu:PP_4965
2. Sedoheptulose 1,7-Bisphosphate D-Glyceraldehyde-3-Phosphate-Lyase, EC 4.1.2.-, 4.1.2.13
   Glycerone-phosphate + D-Erythrose4-phosphate <-> Sedoheptulose 1,7-bisphosphate  (cytosol)
   Genes: pmos:O165_020540

Lipoic acid metabolism
1. octanoyl-[acp]:protein N6-octanoyltransferase, EC 2.3.1.181
   Apoprotein + Octanoyl-ACP <-> Protein N6-(octanoyl)lysine + H+ + ACP  (cytosol)
   Genes: ppt:PPS_4643 or bdo:EL88_08185

glycerol degradation V
1. Phosphoenolpyruvate:glycerone phosphotransferase, EC 2.7.1.121
   Glycerone + Phosphoenolpyruvate -> Pyruvate + Glycerone-phosphate  (cytosol)
   Genes: cub:BJK06_17685

Aminoacyl-tRNA biosynthesis
1. Glu-Trna(Gln):L-Glutamine Amido-Ligase(Adp-Forming), EC 6.3.5.7
   Glu-tRNA(Gln) + H2O + ATP + L-Glutamine <-> Gln-tRNA(Gln) + ADP + Phosphate + L-Glutamate + H+  (cytosol)
   Genes: pput:L483_04530 or ppb:PPUBIRD1_0664 or ppf:Pput_0972 or ppg:PputGB1_0937
2. Asp-tRNA(Asn):L-glutamine amido-ligase (ADP-forming), EC 6.3.5.6
   Asn-tRNA(Asn) + ADP + Phosphate + L-Glutamate + 2 H+ <-> Asp-tRNA(Asn) + H2O + ATP + L-Glutamine  (cytosol)
   Genes: pput:L483_04530 or ppb:PPUBIRD1_0664 or ppf:Pput_0972 or ppg:PputGB1_0937

superpathway of (Kdo)2-lipid A biosynthesis
1. D-Arabinose-5-Phosphate Aldose-Ketose-Isomerase, EC 5.3.1.13
   D-Ribulose5-phosphate <-> D-Arabinose5-phosphate  (cytosol)
   Genes: ppj:RK21_04011 or ppu:PP_1806

Biosynthesis of siderophore group nonribosomal peptides
1. Isochorismate pyruvate-hydrolase, EC 3.3.2.1
   Isochorismate + H2O <-> 2,3-Dihydroxy-2,3-dihydrobenzoate + Pyruvate  (cytosol)
   Genes: plul:FOB45_02180
2. Isochorismate Pyruvate-Lyase (Salicylate-Forming), EC 4.2.99.21
   Isochorismate -> SALC + Pyruvate  (cytosol)
   Genes: ppx:T1E_1246

lactose degradation II
1. 3-Ketolactose Hydrolase, EC 3.2.1.23
   3-Ketolactose + H2O <-> 3-Keto-beta-D-galactose + beta-D-Glucose  (cytosol)
   Genes: kpnk:BN49_2708

Ethylbenzene degradation
1. R05506, EC 2.3.1.-, 2.3.1.16
   Benzoyl acetyl-CoA + CoA <-> Benzoyl-CoA + Acetyl-CoA  (cytosol)
   Genes: ppf:Pput_3605

enterobacterial common antigen biosynthesis
1. Udp-N-Acetyl-D-Glucosamine:Undecaprenyl-Phosphate N-Acetyl-D-Glucosamine Phosphotransferase, EC 2.7.8.33
   UDP-N-acetylglucosamine + Undecaprenylphosphate <-> Undecaprenyl diphospho N-acetyl-glucosamine + UMP  (cytosol)
   Genes: gur:Gura_3046 or nmv:NITMOv2_3485

D-Arginine and D-ornithine metabolism
1. D-Threo-2,4-Diaminopentanoate:Nadp+ Oxidoreductase(Deaminating), EC 1.4.1.12
   2,4-Diaminopentanoate + H2O + NADP <-> 2-Amino-4-oxopentanoate + NADPH + NH3 + H+  (cytosol)
   Genes: mdu:MDUV_00200
2. D-threo-2,4-diaminopentanoate:NAD+ oxidoreductase (deaminating), EC 1.4.1.12
   H2O + NAD + 2,4-Diaminopentanoate <-> NADH + NH3 + H+ + 2-Amino-4-oxopentanoate  (cytosol)
   Genes: mdu:MDUV_00200

Polycyclic aromatic hydrocarbon degradation
1. Phthalate,NADH:oxygen oxidoreductase (4,5-hydroxylating), EC 1.14.12.7
   Phthalate + NADH + O2 + H+ -> Phthalate-4,5-cis-dihydrodiol + NAD  (cytosol)
   Genes: vpd:VAPA_1c01740

ribose phosphorylation
1. D-Ribose Pyranase, EC 5.-.-.-, 5.4.99.-, 5.4.99.62
   Ribose <-> beta-D-Ribofuranose  (cytosol)
   Genes: ppg:PputGB1_3487

Kdo transfer to lipid IVA III (Chlamydia)
1. Cmp-3-Deoxy-D-Manno-Oct-2-Ulosonate:(Kdo)2-Lipid Iva 3-Deoxy-D-Manno-Oct-2-Ulosonate Transferase [(2->8) Glycosidic Bond-Forming], EC 2.4.99.14
   CMP-KDO + kdo2-lipid iva <-> Kdo3-lipid IVA + CMP + H+  (cytosol)
   Genes: hhl:Halha_2401 or ppud:DW66_5159

sulfide oxidation III (persulfide dioxygenase)
1. S-sulfanylglutathione:oxygen oxidoreductase, EC 1.13.11.18
   S-Sulfanylglutathione + H2O + O2 -> GSH + H+ + Sulfite  (cytosol)
   Genes: tho:SP60_01605

acetyl-CoA fermentation to butanoate II
1. (S)-3-Hydroxybutanoyl-CoA:NADP+ oxidoreductase, EC 1.1.1.157, 1.1.1.36
   3-Hydroxybutanoyl-CoA + NADP <-> NADPH + H+ + Acetoacetyl-CoA  (cytosol)
   Genes: ppt:PPS_3225

Novobiocin biosynthesis
1. rxn04588, EC 2.1.3.12
   Descarbamoylnovobiocin + Carbamoylphosphate <-> Novobiocin + Phosphate  (cytosol)
   Genes: ag:AAF67507

itaconate biosynthesis II
1. trans-Aconitate delta2-delta3-isomerase, EC 5.3.3.7
   trans-Aconitate <-> cis-Aconitate  (cytosol)
   Genes: psv:PVLB_14130

benzoyl-CoA degradation I (aerobic)
1. Benzoyl-Coa,Nadph:Oxygen Oxidoreductase (2,3-Hydroxylating), EC 1.14.12.21, 1.14.13.208
   NADPH + O2 + H+ + Benzoyl-CoA -> 2,3-Dihydro-2,3-dihydroxybenzoyl-CoA + H2O + NADP  (cytosol)
   Genes: bbt:BBta_6638

nylon-6 oligomer degradation
1. N-(6-Aminohexanoyl)-6-aminohexanoate amidohydrolase, EC 3.5.1.46
   N-(6-Aminohexanoyl)-6-aminohexanoate + H2O <-> 2 Epsilcapramine  (cytosol)
   Genes: ag:BAA05087

iron reduction and absorption
1. RXN-9458.ce
   2 Fe2+ [extracellular] <-> 2 Fe2+ [cytosol]

superpathway of fatty acid biosynthesis II (plant)
1. 3-oxo-stearoyl-[acyl-carrier protein] synthase, EC 2.3.1.41
   2 H+ + Malonyl-CoA + Palmitoyl-ACP <-> CoA + CO2 + 3-Oxostearoyl-[acp]  (cytosol)

type IV lipoteichoic acid biosynthesis (S. pneumoniae)
1. choline transport via diffusion (extracellular to periplasm)
   Choline [extracellular] <-> Choline [cytosol]

L-lysine biosynthesis I
1. Dihydrodipicolinic Acid Synthase, EC 4.2.1.52
   Pyruvate + L-Aspartate4-semialdehyde -> 2 H2O + H+ + Dihydrodipicolinate  (cytosol)

nitrite-dependent anaerobic methane oxidation
1. R09996
   2 NO <-> O2 + N2  (cytosol)